# O-Antigen repeat unit biosynthesis - Kluyvera intermedia
KEGG pathway kie00542
Organism: Kluyvera intermedia (Prokaryotes > Bacteria > Enterobacteria > Kluyvera)
The steps and any description are KEGG's general ones. This genome's genes are matched to them by orthology.
Class: Metabolism > Glycan biosynthesis and metabolism

Genes:
* wecA (NCTC12125_03614): Undecaprenyl-phosphate alpha-N-acetylglucosaminyl 1-phosphate transferase [K02851; EC 2.7.8.33, 2.7.8.35]
